Organism: Prevotella corporis. Proteins placed by automatic annotation (unreviewed entries).

Member: phosphatidylglycerol--prolipoprotein diacylglyceryl transferase (EC 2.5.1.145). Genes: lgt (HMPREF3226_02761, A0A133PTV4)
  L-cysteinyl-[prolipoprotein] + a 1,2-diacyl-sn-glycero-3-phospho-(1'-sn-glycerol) = an S-1,2-diacyl-sn-glyceryl-L-cysteinyl-[prolipoprotein] + sn-glycerol 1-phosphate + H(+) [RHEA:56712]

Pathway: lipoprotein biosynthesis (diacylglyceryl transfer) (protein modification) in Prevotella corporis.
